Organism: Arenimonas caeni. Proteins placed by automatic annotation (unreviewed entries).

Sub-pathway: L-alanine and anthranilate from L-kynurenine
Step 1 of 1: kynureninase (EC 3.7.1.3). Genes: kynU (C6N40_08805, A0A2P6M803)
  L-kynurenine + H2O = anthranilate + L-alanine + H(+) [RHEA:16813]
  3-hydroxy-L-kynurenine + H2O = 3-hydroxyanthranilate + L-alanine + H(+) [RHEA:25143]

Pathway: L-kynurenine degradation (amino-acid degradation) in Arenimonas caeni.
